Organism: Sisymbrium irio
Source: PlantRegMap
Method: promoter motif matches that lie in conserved elements or pass the FunTFBS conservation filter

Targets with a functional binding site (FunTFBS) (63):
676747194, 676717826, 676719660, 676788558, 676734474, 676774482, 676714314, 676783342, 676748264, 676734476, 676790704, 676712522, 676775906, 676758112, 676784796, 676791678, 676779474, 676776740, 676715748, 676746162, 676729610, 676721544, 676752068, 676769028, 676729208,
676746140, 676741222, 676758702, 676752528, 676757240, 676724858, 676758794, 676767384, 676716824, 676761438, 676756222, 676742216, 676737788, 676768802, 676777454, 676784688, 676712084, 676756542, 676778892, 676715460, 676708704, 676789996, 676734676, 676754522, 676749164,
676744260, 676731746, 676721194, 676752772, 676734742, 676751248, 676757294, 676759136, 676717210, 676749542, 676744444, 676746998, 676714640

Targets with a motif in a conserved element (303):
676707854 676707860 676707932 676708004 676708328 676708402 676708406 676708782 676708976 676709362 676709526 676710682 676710872 676710890 676710892 676711322 676711388 676712556 676713702 676713724 676713824 676714590 676715056 676715222 676716014
676716404 676717290 676717784 676717786 676717910 676717958 676718000 676718188 676719302 676721084 676721262 676721534 676721738 676722188 676722454 676723140 676723592 676723702 676723778 676724136 676724440 676724662 676724690 676724766 676724952
676725238 676725294 676725358 676725402 676725526 676725950 676725958 676726706 676727036 676727096 676727252 676727254 676727402 676727606 676727898 676728018 676728270 676728502 676729154 676729430 676729526 676729926 676730136 676730564 676730938
676731214 676731382 676731664 676731850 676732132 676732572 676732816 676733346 676733554 676733576 676734068 676734206 676734334 676734844 676735038 676735486 676735706 676735762 676735798 676736538 676737066 676737142 676737294 676737298 676737362
676738164 676738434 676738824 676739218 676739464 676739500 676739544 676739588 676740272 676740366 676741042 676741396 676741420 676741608 676742286 676742302 676743208 676743802 676743964 676744062 676744186 676745102 676745202 676745212 676745214
676745298 676745380 676745546 676745632 676745656 676745676 676745736 676745766 676745788 676746280 676746640 676747014 676747092 676747690 676747950 676748160 676748580 676748804 676748864 676749092 676749246 676749428 676749478 676749560 676749798
676750274 676750620 676750628 676751214 676751380 676751404 676751406 676751448 676751458 676751550 676751820 676751846 676752212 676752380 676752450 676752550 676752692 676752698 676752774 676752832 676753142 676753250 676753346 676753464 676753728
676754596 676754796 676754802 676754834 676754912 676754916 676754918 676754938 676755038 676755278 676755496 676755534 676756088 676756142 676756230 676756234 676756584 676756586 676756708 676757126 676758412 676758540 676758744 676759190 676759748
676760034 676760586 676760610 676760612 676760616 676760636 676760788 676760794 676760922 676761742 676761946 676761998 676762098 676762352 676762358 676762956 676763476 676764034 676764264 676764280 676764286 676764344 676764910 676764958 676765048
676765402 676765452 676765758 676766314 676766360 676766466 676766542 676766558 676766892 676767194 676768946 676769310 676769324 676770168 676770230 676771500 676771534 676771564 676771656 676772228 676772492 676772708 676774218 676774294 676774302
676774536 676774598 676774600 676774774 676775318 676775710 676775920 676776240 676776576 676776602 676777914 676777924 676778042 676778064 676779314 676779412 676779506 676779542 676780146 676780618 676781750 676782020 676782134 676782460 676782678
676784372 676784516 676784674 676784676 676785180 676785192 676785216 676786156 676786356 676786624 676787010 676787672 676788254 676788858 676788862 676788910 676789050 676789414 676789454 676789518 676789704 676789742 676789918 676791086 676791090
676792716 676792848 676792962

Regulon: 676750274 targets
